Organism: Natrarchaeobaculum aegyptiacum JWNM-HA 15, genome GCF_002156705.1 (Euryarchaeota); 11 of 15 orthologous groups of one pathway present.

- NuoB, NADH:ubiquinone oxidoreductase 20 kD subunit (chain B) or related Fe-S oxidoreductase (COG0377; EC 7.1.1.2): B1756_RS15115 (WP_086889299.1, 237 aa)
  a ubiquinone + NADH + 5 H(+)(in) = a ubiquinol + NAD(+) + 4 H(+)(out)
- NuoD, NADH:ubiquinone oxidoreductase 49 kD subunit (chain D) (COG0649; EC 7.1.1.2): B1756_RS03520 (WP_086887299.1, 563 aa), B1756_RS15120 (WP_086889300.1, 555 aa)
  a ubiquinone + NADH + 5 H(+)(in) = a ubiquinol + NAD(+) + 4 H(+)(out)
- NuoK, NADH:ubiquinone oxidoreductase subunit 11 or 4L (chain K) (COG0713; EC 7.1.1.2): B1756_RS15145 (WP_086889305.1, 101 aa)
  a ubiquinone + NADH + 5 H(+)(in) = a ubiquinol + NAD(+) + 4 H(+)(out)
- NuoA, NADH:ubiquinone oxidoreductase subunit 3 (chain A) (COG0838; EC 7.1.1.2): B1756_RS15110 (WP_086889298.1, 139 aa)
  a ubiquinone + NADH + 5 H(+)(in) = a ubiquinol + NAD(+) + 4 H(+)(out)
- NuoJ, NADH:ubiquinone oxidoreductase subunit 6 (chain J) (COG0839; EC 7.1.1.2): B1756_RS15135 (WP_086889303.1, 93 aa)
  a ubiquinone + NADH + 5 H(+)(in) = a ubiquinol + NAD(+) + 4 H(+)(out)
- NuoC, NADH:ubiquinone oxidoreductase 27 kD subunit (chain C) (COG0852; EC 7.1.1.2): B1756_RS03520 (WP_086887299.1, 563 aa), B1756_RS15120 (WP_086889300.1, 555 aa)
  a ubiquinone + NADH + 5 H(+)(in) = a ubiquinol + NAD(+) + 4 H(+)(out)
- NuoH, NADH:ubiquinone oxidoreductase subunit 1 (chain H) (COG1005; EC 7.1.1.2): B1756_RS15125 (WP_086889301.1, 364 aa)
  a ubiquinone + NADH + 5 H(+)(in) = a ubiquinol + NAD(+) + 4 H(+)(out)
- NuoN, NADH:ubiquinone oxidoreductase subunit 2 (chain N) (COG1007; EC 7.1.1.2): B1756_RS15160 (WP_086889308.1, 505 aa)
  a ubiquinone + NADH + 5 H(+)(in) = a ubiquinol + NAD(+) + 4 H(+)(out)
- NuoM, NADH:ubiquinone oxidoreductase subunit 4 (chain M) (COG1008; EC 7.1.1.2): B1756_RS15155 (WP_086889307.1, 509 aa)
  a ubiquinone + NADH + 5 H(+)(in) = a ubiquinol + NAD(+) + 4 H(+)(out)
- NuoL, Membrane H+-translocase/NADH:ubiquinone oxidoreductase subunit 5 (chain L)/Multisubunit Na+/H+ antiporter, MnhA subunit (COG1009; EC 7.1.1.2): B1756_RS03715 (WP_086887334.1, 599 aa), B1756_RS15150 (WP_086889306.1, 680 aa)
  a ubiquinone + NADH + 5 H(+)(in) = a ubiquinol + NAD(+) + 4 H(+)(out)
- NuoI, Formate hydrogenlyase subunit 6/NADH:ubiquinone oxidoreductase 23 kD subunit (chain I) (COG1143; EC 7.1.1.2): B1756_RS07485 (WP_086887972.1, 107 aa), B1756_RS15130 (WP_086889302.1, 153 aa)
  a ubiquinone + NADH + 5 H(+)(in) = a ubiquinol + NAD(+) + 4 H(+)(out)
Not found in this genome: NuoG (COG1034), NuoF (COG1894), NuoE (COG1905), NDUFA12 (COG3761)

Pathway or system: NADH dehydrogenase.
